Putrescine biosynthesis II

Organism: Brassica rapa
Source: Plant Reactome R-BRA-1119304; GO: obsolete putrescine biosynthetic process from arginine (GO:0033388)

Inferred computationally, by protein orthology, from the curated rice pathway; names of forms and residue numbers follow that pathway's proteins.

Part of: Amine and polyamine biosynthesis

Steps in order:

Step 1. Arginine decarboxylase
Reaction: L-Arg → CO2 + AGM
Takes place in: cytosol
Catalyst: A01p004080.1_BraROA, arginine decarboxylase activity (EC 4.1.1.19)
Where:
  L-Arg = L-argininium(1+)
  AGM = agmatinium(2+)
Leads to: step 2

Step 2. Agmatine deiminase
Reaction: AGM + H2O → NH3 + N-Carbamoylputrescine
Takes place in: cytosol
Catalyst: Homologues of agmatine deiminase (LOC_OS04G39210.1), agmatine deiminase activity (EC 3.5.3.12)
Where:
  Homologues of agmatine deiminase (LOC_OS04G39210.1) = any of A10p035580.1_BraROA, A03p003720.1_BraROA
Leads to: step 3

Step 3. N-carbamoylputrescine amidase
Reaction: N-Carbamoylputrescine + H2O → Putrescine + CO2 + NH3
Takes place in: cytosol
Catalyst: A04p026310.1_BraROA, N-carbamoylputrescine amidase activity (EC 3.5.1.53)
Where:
  Putrescine = 1,4-butanediammonium
Leads on, in another pathway, to: Spermidine synthase (in Spermidine biosynthesis)

Members (4): A01p004080.1_BraROA, A03p003720.1_BraROA, A04p026310.1_BraROA, A10p035580.1_BraROA